Pyrimidine metabolism - Corynebacterium marquesiae YSMAA1_1_H4
KEGG pathway cmau00240
Organism: Corynebacterium marquesiae YSMAA1_1_H4 (Prokaryotes > Bacteria > Actinomycetota > Mycobacteriales)
Projected from a reference pathway through KEGG orthologs, so not all of it need apply to this organism.
Only part of this genome's gene assignments is listed here.
Class: Metabolism > Nucleotide metabolism

## Reactions
* Orotate + 5-Phospho-alpha-D-ribose 1-diphosphate <=> Orotidine 5'-phosphate. Orotidine 5'-phosphate + Diphosphate <=> Orotate + 5-Phospho-alpha-D-ribose 1-diphosphate (R01870, EC 2.4.2.10). Catalysed by orotate phosphoribosyltransferase: pyrE (ACKFR3_06905).
* dCTP => dUTP. dCTP + H2O <=> dUTP + Ammonia (R02325, EC 3.5.4.13). Catalysed by dCTP deaminase: dcd (ACKFR3_06700).
